Thiamine diphosphate biosynthesis in Geodermatophilus aquaeductus

Class: Cofactor biosynthesis. Proteins placed by automatic annotation (unreviewed entries).

Sub-pathway: 4-amino-2-methyl-5-diphosphomethylpyrimidine from 5-amino-1-(5-phospho-D-ribosyl)imidazole
Step 2 of 3: hydroxymethylpyrimidine kinase (EC 2.7.1.49); phosphooxymethylpyrimidine kinase (EC 2.7.4.7). Genes: SAMN06273567_101909 (A0A521BPH6)
  4-amino-5-hydroxymethyl-2-methylpyrimidine + ATP = 4-amino-2-methyl-5-(phosphooxymethyl)pyrimidine + ADP + H(+) [RHEA:23096]
  4-amino-2-methyl-5-(phosphooxymethyl)pyrimidine + ATP = 4-amino-2-methyl-5-(diphosphooxymethyl)pyrimidine + ADP [RHEA:19893]

Sub-pathway: 4-methyl-5-(2-phosphoethyl)-thiazole from 5-(2-hydroxyethyl)-4-methylthiazole
Step 1 of 1: hydroxyethylthiazole kinase (EC 2.7.1.50). Genes: thiM (SAMN06273567_101907, A0A521BPJ8)
  5-(2-hydroxyethyl)-4-methylthiazole + ATP = 4-methyl-5-(2-phosphooxyethyl)-thiazole + ADP + H(+) [RHEA:24212]

Sub-pathway: thiamine phosphate from 4-amino-2-methyl-5-diphosphomethylpyrimidine and 4-methyl-5-(2-phosphoethyl)-thiazole
Step 1 of 1: thiamine phosphate synthase (EC 2.5.1.3). Genes: thiE (SAMN06273567_101908, A0A521BPE7)
  4-methyl-5-(2-phosphooxyethyl)-thiazole + 4-amino-2-methyl-5-(diphosphooxymethyl)pyrimidine + H(+) = thiamine phosphate + diphosphate [RHEA:22328]
  2-[(2R,5Z)-2-carboxy-4-methylthiazol-5(2H)-ylidene]ethyl phosphate + 4-amino-2-methyl-5-(diphosphooxymethyl)pyrimidine + 2 H(+) = thiamine phosphate + CO2 + diphosphate [RHEA:47844]
  2-(2-carboxy-4-methylthiazol-5-yl)ethyl phosphate + 4-amino-2-methyl-5-(diphosphooxymethyl)pyrimidine + 2 H(+) = thiamine phosphate + CO2 + diphosphate [RHEA:47848]

Sub-pathway: thiamine diphosphate from thiamine phosphate
Step 1 of 1: thiamine-phosphate kinase (EC 2.7.4.16). Genes: thiL (SAMN06273567_10586, A0A521EGV1)
  thiamine phosphate + ATP = thiamine diphosphate + ADP [RHEA:15913]

Not placed at a step:
Member: glycine oxidase (EC 1.4.3.19). Genes: SAMN06273567_101901 (A0A521BP80)
  glycine + O2 + H2O = glyoxylate + H2O2 + NH4(+) [RHEA:11532]
Member: thiazole synthase (EC 2.8.1.10). Genes: thiG (SAMN06273567_101899, A0A521BQX6)
  [ThiS sulfur-carrier protein]-C-terminal-Gly-aminoethanethioate + 2-iminoacetate + 1-deoxy-D-xylulose 5-phosphate = [ThiS sulfur-carrier protein]-C-terminal Gly-Gly + 2-[(2R,5Z)-2-carboxy-4-methylthiazol-5(2H)-ylidene]ethyl phosphate + 2 H2O + H(+) [RHEA:26297]
Member: aminopyrimidine aminohydrolase (EC 3.5.99.2). Genes: SAMN06273567_101904 (A0A521BP93)
  4-amino-5-aminomethyl-2-methylpyrimidine + H2O = 4-amino-5-hydroxymethyl-2-methylpyrimidine + NH4(+) [RHEA:31799]
  thiamine + H2O = 5-(2-hydroxyethyl)-4-methylthiazole + 4-amino-5-hydroxymethyl-2-methylpyrimidine + H(+) [RHEA:17509]
